Organism: Salinimonas iocasae. Proteins placed by automatic annotation (unreviewed entries).

Sub-pathway: D-ribose 5-phosphate from beta-D-ribopyranose
Step 2 of 2: ribokinase (EC 2.7.1.15). Genes: rbsK (FBQ74_04605, A0A5B7YB63)
  D-ribose + ATP = D-ribose 5-phosphate + ADP + H(+) [RHEA:13697]

Pathway: D-ribose degradation (carbohydrate metabolism) in Salinimonas iocasae.
